# RNA processing > organelle machinery > pre-mRNA splicing > plastidial RNA splicing > group-II intron splicing > splicing factor (WSL4)

Organism: Cucumis sativus L.
Source: MapMan bin assignment (PLAZA 5.0)

Genes assigned to this bin (1):
- CsaV3_2G030450

Identifier: 16.11.4.1.1.11
Parent bin: RNA processing > organelle machinery > pre-mRNA splicing > plastidial RNA splicing > group-II intron splicing
